Transport, Inner Membrane in Micromonospora avicenniae DSM 45758
Subsystem of EMBL GEMs Micromonospora avicenniae DSM 45758, a genome-scale metabolic model of Micromonospora avicenniae DSM 45758. It holds 133 reactions and 80 genes.
The model file names no subsystems; reactions are grouped by the subsystem or pathway that their identifiers have in BiGG, VMH, KEGG or MetaCyc, so a group may be only a fragment of its pathway.

1. 1,2 diacylglycerol transport via flipping (periplasm to cytoplasm, n-C14:1) (12DGR141tipp)
   1,2-Diacyl-sn-glycerol (ditetradec-7-enoyl, n-C14:1) [periplasm] -> 1,2-Diacyl-sn-glycerol (ditetradec-7-enoyl, n-C14:1) [cytosol]

2. 1,2 diacylglycerol transport via flipping (periplasm to cytoplasm, n-C16:0) (12DGR160tipp)
   1,2-Diacyl-sn-glycerol (dihexadecanoyl, n-C16:0) [periplasm] -> 1,2-Diacyl-sn-glycerol (dihexadecanoyl, n-C16:0) [cytosol]

3. 2-Acyl-sn-glycero-3-phosphatidate (n-C12:0) transporter via facilitated diffusion (periplasm) (2AGPA120tipp)
   2-dodecanoyl-sn-glycerol 3-phosphate [periplasm] -> 2-dodecanoyl-sn-glycerol 3-phosphate [cytosol]

4. 2-Acyl-sn-glycero-3-phosphatidate (n-C14:0) transporter via facilitated diffusion (periplasm) (2AGPA140tipp)
   2-tetradecanoyl-sn-glycerol 3-phosphate [periplasm] -> 2-tetradecanoyl-sn-glycerol 3-phosphate [cytosol]

5. 2-Acyl-sn-glycero-3-phosphatidate (n-C18:0) transporter via facilitated diffusion (periplasm) (2AGPA180tipp)
   2-octadecanoyl-sn-glycerol 3-phosphate [periplasm] -> 2-octadecanoyl-sn-glycerol 3-phosphate [cytosol]

6. 2-Acyl-sn-glycero-3-phosphatidate (n-C18:1) transporter via facilitated diffusion (periplasm) (2AGPA181tipp)
   2-octadec-11-enoyl-sn-glycerol 3-phosphate [periplasm] -> 2-octadec-11-enoyl-sn-glycerol 3-phosphate [cytosol]

7. 2-Acyl-sn-glycero-3-phosphoethanolamine (n-C14:1) transporter via facilitated diffusion (periplasm) (2AGPE141tipp)
   2-Acyl-sn-glycero-3-phosphoethanolamine (n-C14:1) [periplasm] -> 2-Acyl-sn-glycero-3-phosphoethanolamine (n-C14:1) [cytosol]

8. 2-Acyl-sn-glycero-3-phosphoethanolamine (n-C16:1) transporter via facilitated diffusion (periplasm) (2AGPE161tipp)
   2-Acyl-sn-glycero-3-phosphoethanolamine (n-C16:1) [periplasm] -> 2-Acyl-sn-glycero-3-phosphoethanolamine (n-C16:1) [cytosol]

9. 2-Acyl-sn-glycero-3-phosphoglycerol (n-C12:0) transporter via facilitated diffusion (periplasm) (2AGPG120tipp)
   2-Acyl-sn-glycero-3-phosphoglycerol (n-C12:0) [periplasm] -> 2-Acyl-sn-glycero-3-phosphoglycerol (n-C12:0) [cytosol]

10. 2-Acyl-sn-glycero-3-phosphoglycerol (n-C14:0) transporter via facilitated diffusion (periplasm) (2AGPG140tipp)
   2-Acyl-sn-glycero-3-phosphoglycerol (n-C14:0) [periplasm] -> 2-Acyl-sn-glycero-3-phosphoglycerol (n-C14:0) [cytosol]

11. 2-Acyl-sn-glycero-3-phosphoglycerol (n-C14:1) transporter via facilitated diffusion (periplasm) (2AGPG141tipp)
   2-Acyl-sn-glycero-3-phosphoglycerol (n-C14:1) [periplasm] -> 2-Acyl-sn-glycero-3-phosphoglycerol (n-C14:1) [cytosol]

12. 2-Acyl-sn-glycero-3-phosphoglycerol (n-C16:0) transporter via facilitated diffusion (periplasm) (2AGPG160tipp)
   2-Acyl-sn-glycero-3-phosphoglycerol (n-C16:0) [periplasm] -> 2-Acyl-sn-glycero-3-phosphoglycerol (n-C16:0) [cytosol]

13. 2-Acyl-sn-glycero-3-phosphoglycerol (n-C16:1) transporter via facilitated diffusion (periplasm) (2AGPG161tipp)
   2-Acyl-sn-glycero-3-phosphoglycerol (n-C16:1) [periplasm] -> 2-Acyl-sn-glycero-3-phosphoglycerol (n-C16:1) [cytosol]

14. 2-Acyl-sn-glycero-3-phosphoglycerol (n-C18:0) transporter via facilitated diffusion (periplasm) (2AGPG180tipp)
   2-Acyl-sn-glycero-3-phosphoglycerol (n-C18:0) [periplasm] -> 2-Acyl-sn-glycero-3-phosphoglycerol (n-C18:0) [cytosol]

15. 2-Acyl-sn-glycero-3-phosphoglycerol (n-C18:1) transporter via facilitated diffusion (periplasm) (2AGPG181tipp)
   2-Acyl-sn-glycero-3-phosphoglycerol (n-C18:1) [periplasm] -> 2-Acyl-sn-glycero-3-phosphoglycerol (n-C18:1) [cytosol]

16. H+/Isovalerate symport (periplasm) (3MBt2pp)
   H+ [periplasm] + 3-Methylbutanoic acid [periplasm] -> H+ [cytosol] + 3-Methylbutanoic acid [cytosol]
   Genes: WP_076473884.1

17. Na+/Isovalerate symport (periplasm) (3MBt4pp)
   Sodium [periplasm] + 3-Methylbutanoic acid [periplasm] -> Sodium [cytosol] + 3-Methylbutanoic acid [cytosol]
   Genes: WP_076473884.1

18. 4-hydroxybenzoaldehyde transport in via proton symport  (periplasm) (4HBALDt2pp)
   H+ [periplasm] + 4-Hydroxybenzaldehyde [periplasm] -> H+ [cytosol] + 4-Hydroxybenzaldehyde [cytosol]

19. 4 hydroxyphenylacetate transport in via proton symport periplasm (4HOXPACt2pp)
   H+ [periplasm] + 4-Hydroxyphenylacetate [periplasm] -> H+ [cytosol] + 4-Hydroxyphenylacetate [cytosol]
   Genes: WP_076469894.1

20. O-Acetyl-L-serine export via facilitated transport (ACSERtpp)
   O-Acetyl-L-serine [cytosol] -> O-Acetyl-L-serine [periplasm]
   Genes: WP_084753138.1

21. Acetate reversible transport via proton symport (periplasm) (ACt2rpp)
   Acetate [periplasm] + H+ [periplasm] <-> Acetate [cytosol] + H+ [cytosol]
   Genes: WP_076473884.1

22. Na+/Acetate symport (periplasm) (ACt4pp)
   Acetate [periplasm] + Sodium [periplasm] <-> Acetate [cytosol] + Sodium [cytosol]
   Genes: WP_076473884.1

23. Adenosine transport in via proton symport (periplasm) (ADNt2pp)
   Adenosine [periplasm] + H+ [periplasm] <-> Adenosine [cytosol] + H+ [cytosol]

24. D-alanyl-D-alanine (DalaDala) transport via ABC system (periplasm) (ALAALAabcpp)
   ATP [cytosol] + H2O [cytosol] + D-Alanyl-D-alanine [periplasm] -> ADP [cytosol] + D-Alanyl-D-alanine [cytosol] + H+ [cytosol] + Phosphate [cytosol]
   Genes: (WP_076466562.1 and WP_076466563.1 and WP_076467240.1 and WP_076467242.1 and WP_076471559.1) or (WP_076466562.1 and WP_076466574.1 and WP_076467240.1 and WP_076467242.1 and WP_076471559.1) or (WP_076466574.1 and WP_076466575.1 and WP_076467240.1 and WP_076467242.1 and WP_076471559.1)

25. L-ascorbate transport via PEP:Pyr PTS (periplasm) (ASCBptspp)
   Phosphoenolpyruvate [cytosol] + L-Ascorbate [periplasm] -> L-ascorbate-6-phosphate [cytosol] + Pyruvate [cytosol]

26. Pyruvate reversible transport via proton symport (periplasm) (PYRt2rpp)
   H+ [periplasm] + Pyruvate [periplasm] <-> H+ [cytosol] + Pyruvate [cytosol]
   Genes: WP_076473884.1

27. L-asparagine reversible transport via proton symport (periplasm) (ASNt2rpp)
   L-Asparagine [periplasm] + H+ [periplasm] <-> L-Asparagine [cytosol] + H+ [cytosol]

28. Arsenite efflux via ATP hydrolysis (periplasm) (ASO3t8pp), EC 3.6.3.16
   Arsenite [cytosol] + ATP [cytosol] + H2O [cytosol] -> ADP [cytosol] + H+ [cytosol] + Phosphate [cytosol] + Arsenite [periplasm]
   Genes: WP_084753027.1

29. Arsenate reversible transport via symport (periplasm) (ASO4rt2rpp)
   H+ [periplasm] + Arsenate [periplasm] <-> Arsenate [cytosol] + H+ [cytosol]
   Genes: WP_076466920.1

30. L-aspartate transport in via proton symport (periplasm) (ASPt2pp)
   L-Aspartate [periplasm] + H+ [periplasm] -> L-Aspartate [cytosol] + H+ [cytosol]
   Genes: WP_084753391.1

31. Butanol transport via proton symport (periplasm) (BTOHt2rpp)
   H+ [periplasm] + Butanol [periplasm] <-> H+ [cytosol] + Butanol [cytosol]

32. Butanesulfonate transport via ABC system (periplasm) (BUTSO3abcpp)
   ATP [cytosol] + H2O [cytosol] + Butanesulfonate [periplasm] -> ADP [cytosol] + Butanesulfonate [cytosol] + H+ [cytosol] + Phosphate [cytosol]

33. Butyrate transport via proton symport, reversible (periplasm) (BUTt2rpp)
   Butyrate (n-C4:0) [periplasm] + H+ [periplasm] <-> Butyrate (n-C4:0) [cytosol] + H+ [cytosol]
   Genes: WP_076473884.1

34. Butyrate transport via sodium symport (periplasm) (BUTt4pp)
   Butyrate (n-C4:0) [periplasm] + Sodium [periplasm] -> Butyrate (n-C4:0) [cytosol] + Sodium [cytosol]
   Genes: WP_076473884.1

35. Benzyl alcohol transport in via proton symport (periplasm) (BZALCt2pp)
   H+ [periplasm] + Benzyl alcohol [periplasm] -> H+ [cytosol] + Benzyl alcohol [cytosol]

36. L-Cysteinylglycine (Cys-Gly) transport via ABC system (periplasm) (CGLYabcpp)
   ATP [cytosol] + H2O [cytosol] + Cys-Gly [periplasm] -> ADP [cytosol] + Cys-Gly [cytosol] + H+ [cytosol] + Phosphate [cytosol]
   Genes: (WP_076466562.1 and WP_076466563.1 and WP_076467240.1 and WP_076467242.1 and WP_076471559.1) or (WP_076466562.1 and WP_076466574.1 and WP_076467240.1 and WP_076467242.1 and WP_076471559.1) or (WP_076466574.1 and WP_076466575.1 and WP_076467240.1 and WP_076467242.1 and WP_076471559.1)

37. Choline transport via ABC system (periplasm) (CHLabcpp)
   ATP [cytosol] + H2O [cytosol] + Choline [periplasm] -> ADP [cytosol] + Choline [cytosol] + H+ [cytosol] + Phosphate [cytosol]
   Genes: WP_076467109.1 and WP_076472828.1 and WP_076472829.1

38. CO2 transporter via diffusion (periplasm) (CO2tpp)
   CO2 [periplasm] <-> CO2 [cytosol]
   Genes: none (spontaneous)

39. L-cysteine export via facilitated transport (CYStpp)
   L-Cysteine [cytosol] -> L-Cysteine [periplasm]
   Genes: WP_084753138.1

40. Cytidine transport in via proton symport (periplasm) (CYTDt2pp)
   Cytidine [periplasm] + H+ [periplasm] <-> Cytidine [cytosol] + H+ [cytosol]

41. D-arabinose transport via proton antiport (periplasm) (DARBt3ipp)
   H+ [periplasm] + D Arabinose [cytosol] -> H+ [cytosol] + D Arabinose [periplasm]
   Genes: WP_076469818.1 or WP_076473194.1

42. Ethanesulfonate transport via ABC system (periplasm) (ETHSO3abcpp)
   ATP [cytosol] + H2O [cytosol] + Ethanesulfonate [periplasm] -> ADP [cytosol] + Ethanesulfonate [cytosol] + H+ [cytosol] + Phosphate [cytosol]
   Genes: WP_076469078.1 and WP_076471507.1 and WP_084752927.1

43. Ethanol reversible transport via diffusion (periplasm) (ETOHtrpp)
   Ethanol [periplasm] <-> Ethanol [cytosol]
   Genes: none (spontaneous)

44. Fatty-acid--CoA ligase (isobutanoate transport via vectoral Co-A coupling) (FACOAL40It2pp)
   ATP [cytosol] + CoA [cytosol] + H+ [periplasm] + Isobutyrate [periplasm] -> AMP [cytosol] + H+ [cytosol] + Diphosphate [cytosol] + Isobutyryl-CoA [cytosol]
   Genes: WP_076470094.1

45. Fatty-acid--CoA ligase (butanoate transport via vectoral Co-A coupling) (FACOAL40t2pp)
   ATP [cytosol] + CoA [cytosol] + Butyrate (n-C4:0) [periplasm] + H+ [periplasm] -> AMP [cytosol] + Butanoyl-CoA [cytosol] + H+ [cytosol] + Diphosphate [cytosol]
   Genes: WP_076470094.1

46. Fatty-acid--CoA ligase (isovalerate transport via vectoral Co-A coupling) (FACOAL50It2pp)
   ATP [cytosol] + CoA [cytosol] + H+ [periplasm] + 3-Methylbutanoic acid [periplasm] -> AMP [cytosol] + H+ [cytosol] + Diphosphate [cytosol] + Isovaleryl-CoA [cytosol]
   Genes: WP_076470094.1

47. Iron (II) transport via ABC system (GTP) (periplasm) (FE2Gabcpp)
   GTP [cytosol] + H2O [cytosol] + Fe2+ [periplasm] -> Fe2+ [cytosol] + GDP [cytosol] + H+ [cytosol] + Phosphate [cytosol]
   Genes: WP_076466536.1

48. Iron (III) transport via ABC system (GTP) (periplasm) (FE3Gabcpp)
   GTP [cytosol] + H2O [cytosol] + Fe3+ [periplasm] -> Fe3+ [cytosol] + GDP [cytosol] + H+ [cytosol] + Phosphate [cytosol]
   Genes: WP_076466536.1

49. Enterochelin transport2 via ABC system periplasm (FEENTER2tpp)
   ATP [cytosol] + Enterochelin [cytosol] + H2O [cytosol] -> ADP [cytosol] + H+ [cytosol] + Phosphate [cytosol] + Enterochelin [periplasm]
   Genes: WP_084752152.1

50. Enterochelin transport (secretion) (FEENTERtpp)
   Enterochelin [cytosol] + H+ [periplasm] -> H+ [cytosol] + Enterochelin [periplasm]
   Genes: WP_084752715.1 or WP_084752916.1

51. D-galactose transport via ABC system (periplasm) (GALabcpp), EC 3.6.3.17
   ATP [cytosol] + H2O [cytosol] + D-Galactose [periplasm] -> ADP [cytosol] + D-Galactose [cytosol] + H+ [cytosol] + Phosphate [cytosol]
   Genes: (WP_076471009.1 and WP_076471061.1 and WP_084752858.1) or (WP_076471007.1 and WP_076471008.1 and WP_076471009.1 and WP_076471061.1)

52. D-galactonate transport via proton symport (periplasm) (GALCTNt2pp)
   D-Galactonate [periplasm] + H+ [periplasm] -> D-Galactonate [cytosol] + H+ [cytosol]
   Genes: WP_076471995.1

53. D-galactarte transport via proton symport, reversible (periplasm) (GALCTt2rpp)
   D-Galactarate [periplasm] + H+ [periplasm] <-> D-Galactarate [cytosol] + H+ [cytosol]
   Genes: WP_076471657.1

54. D-galactose transport in via proton symport (periplasm) (GALt2pp)
   D-Galactose [periplasm] + H+ [periplasm] -> D-Galactose [cytosol] + H+ [cytosol]
   Genes: WP_084752578.1

55. D-galacturonate transport via proton symport, reversible (periplasm) (GALURt2rpp)
   D-Galacturonate [periplasm] + H+ [periplasm] <-> D-Galacturonate [cytosol] + H+ [cytosol]
   Genes: WP_076472390.1

56. D-glucose transport via ABC system (periplasm) (GLCabcpp), EC 3.6.3.17
   ATP [cytosol] + H2O [cytosol] + D-Glucose [periplasm] -> ADP [cytosol] + D-Glucose [cytosol] + H+ [cytosol] + Phosphate [cytosol]
   Genes: WP_076473184.1 and WP_076473217.1 and WP_076473686.1 and WP_084752185.1

57. D-gluconate transport via proton symport, reversible (periplasm) (GLCNt2rpp)
   D-Gluconate [periplasm] + H+ [periplasm] <-> D-Gluconate [cytosol] + H+ [cytosol]

58. D-glucose transport in via proton symport (periplasm) (GLCt2pp)
   D-Glucose [periplasm] + H+ [periplasm] -> D-Glucose [cytosol] + H+ [cytosol]
   Genes: WP_084752578.1

59. D-glucuronate transport via proton symport, reversible (periplasm) (GLCURt2rpp)
   D-Glucuronate [periplasm] + H+ [periplasm] <-> D-Glucuronate [cytosol] + H+ [cytosol]
   Genes: WP_076472390.1

60. L-glutamine transport via ABC system (periplasm) (GLNabcpp), EC 3.6.3.21
   ATP [cytosol] + H2O [cytosol] + L-Glutamine [periplasm] -> ADP [cytosol] + L-Glutamine [cytosol] + H+ [cytosol] + Phosphate [cytosol]
   Genes: WP_076467727.1 and WP_076467729.1

61. L-glutamate transport via proton symport, reversible (periplasm) (GLUt2rpp)
   L-Glutamate [periplasm] + H+ [periplasm] <-> L-Glutamate [cytosol] + H+ [cytosol]
   Genes: WP_084753391.1

62. Glycerol transport via channel (periplasm) (GLYCtpp)
   Glycerol [cytosol] <-> Glycerol [periplasm]
   Genes: none (spontaneous)

63. H2O transport via diffusion (periplasm) (H2Otpp)
   H2O [periplasm] <-> H2O [cytosol]
   Genes: WP_076470324.1 (can also be spontaneous)

64. H2s transport (periplasm) (H2St1pp)
   Hydrogen sulfide [cytosol] -> Hydrogen sulfide [periplasm]
   Genes: none (spontaneous)

65. 3-hydroxycinnamic acid transport via proton symport, reversible (periplasm) (HCINNMt2rpp)
   3-hydroxycinnamic acid [periplasm] + H+ [periplasm] <-> 3-hydroxycinnamic acid [cytosol] + H+ [cytosol]
   Genes: WP_076470793.1

66. Hexanoate transport via proton symport, reversible (periplasm) (HEXt2rpp)
   H+ [periplasm] + Hexanoate (n-C6:0) [periplasm] <-> H+ [cytosol] + Hexanoate (n-C6:0) [cytosol]

67. L-histidine transport via ABC system (periplasm) (HISabcpp), EC 3.6.3.21
   ATP [cytosol] + H2O [cytosol] + L-Histidine [periplasm] -> ADP [cytosol] + H+ [cytosol] + L-Histidine [cytosol] + Phosphate [cytosol]
   Genes: WP_076467727.1 and WP_076467729.1

68. L-histidine reversible transport via proton symport (periplasm) (HISt2rpp)
   H+ [periplasm] + L-Histidine [periplasm] <-> H+ [cytosol] + L-Histidine [cytosol]

69. L-isoleucine transport via ABC system (periplasm) (ILEabcpp)
   ATP [cytosol] + H2O [cytosol] + L-Isoleucine [periplasm] -> ADP [cytosol] + H+ [cytosol] + L-Isoleucine [cytosol] + Phosphate [cytosol]
   Genes: (WP_076466630.1 and WP_076467733.1 and WP_076467735.1 and WP_076469397.1 and WP_076470251.1) or (WP_076466738.1 and WP_076467735.1 and WP_076469396.1 and WP_076469399.1 and WP_076473834.1) or (WP_076466738.1 and WP_076467735.1 and WP_076469396.1 and WP_076470248.1 and WP_076473834.1) or (WP_076467733.1 and WP_076467735.1 and WP_076473834.1 and WP_084753420.1 and WP_084753422.1) or (WP_076467735.1 and WP_076467743.1 and WP_076469396.1 and WP_076469399.1 and WP_076473834.1) or (WP_076467735.1 and WP_076468824.1 and WP_076469399.1 and WP_076473834.1 and WP_084753420.1)

70. Na+/myo-inositol symporter (periplasm) (INOSTt4pp)
   Myo-Inositol [periplasm] + Sodium [periplasm] -> Myo-Inositol [cytosol] + Sodium [cytosol]
   Genes: WP_076472366.1

71. Isethionate transport via ABC system (periplasm) (ISETACabcpp)
   ATP [cytosol] + H2O [cytosol] + Isethionic acid [periplasm] -> ADP [cytosol] + H+ [cytosol] + Isethionic acid [cytosol] + Phosphate [cytosol]
   Genes: WP_076469078.1 and WP_076471507.1 and WP_084752927.1

72. Lactose transport via proton aniport (periplasm) (LCTSt3ipp)
   Lactose [cytosol] + H+ [periplasm] -> H+ [cytosol] + Lactose [periplasm]
   Genes: WP_076473194.1

73. L-leucine transport via ABC system (periplasm) (LEUabcpp)
   ATP [cytosol] + H2O [cytosol] + L-Leucine [periplasm] -> ADP [cytosol] + H+ [cytosol] + L-Leucine [cytosol] + Phosphate [cytosol]
   Genes: (WP_076467735.1 and WP_076469399.1 and WP_076473834.1 and WP_084753420.1) or (WP_076466630.1 and WP_076467733.1 and WP_076467735.1 and WP_076469397.1 and WP_076470251.1) or (WP_076466738.1 and WP_076467735.1 and WP_076469396.1 and WP_076469399.1 and WP_076473834.1) or (WP_076466738.1 and WP_076467735.1 and WP_076469396.1 and WP_076470248.1 and WP_076473834.1) or (WP_076467733.1 and WP_076467735.1 and WP_076473834.1 and WP_084753420.1 and WP_084753422.1) or (WP_076467735.1 and WP_076467743.1 and WP_076469396.1 and WP_076469399.1 and WP_076473834.1) or (WP_076467735.1 and WP_076468824.1 and WP_076469399.1 and WP_076473834.1 and WP_084753420.1) or (WP_076467735.1 and WP_076469396.1 and WP_076469399.1 and WP_076473834.1 and WP_084753422.1) or (WP_076467735.1 and WP_076469396.1 and WP_076470248.1 and WP_076473834.1 and WP_084753422.1)

74. Methanol reversible transport via diffusion (periplasm) (MEOHtrpp)
   Methanol [periplasm] <-> Methanol [cytosol]
   Genes: none (spontaneous)

75. Methanesulfonate transport via ABC system (periplasm) (MSO3abcpp)
   ATP [cytosol] + H2O [cytosol] + Methanesulfonate [periplasm] -> ADP [cytosol] + H+ [cytosol] + Methanesulfonate [cytosol] + Phosphate [cytosol]
   Genes: WP_076469078.1 and WP_076471507.1 and WP_084752927.1

76. Oxalate:Formate antiporter (periplasm) (OXFOt4pp)
   Formate [cytosol] + Oxalate [periplasm] <-> Oxalate [cytosol] + Formate [periplasm]
   Genes: WP_076471551.1

77. Phosphatidate transport via ABC system (n-C12:0, periplasm) (PA120abcpp)
   ATP [cytosol] + H2O [cytosol] + 1,2-didodecanoyl-sn-glycerol 3-phosphate [cytosol] -> ADP [cytosol] + H+ [cytosol] + Phosphate [cytosol] + 1,2-didodecanoyl-sn-glycerol 3-phosphate [periplasm]
   Genes: WP_076468246.1 or WP_084752878.1

78. Phosphatidate transport via ABC system (n-C14:0, periplasm) (PA140abcpp)
   ATP [cytosol] + H2O [cytosol] + 1,2-ditetradecanoyl-sn-glycerol 3-phosphate [cytosol] -> ADP [cytosol] + H+ [cytosol] + Phosphate [cytosol] + 1,2-ditetradecanoyl-sn-glycerol 3-phosphate [periplasm]
   Genes: WP_076468246.1 or WP_084752878.1

79. Phosphatidate transport via ABC system (n-C14:1, periplasm) (PA141abcpp)
   ATP [cytosol] + H2O [cytosol] + 1,2-ditetradec-7-enoyl-sn-glycerol 3-phosphate [cytosol] -> ADP [cytosol] + H+ [cytosol] + Phosphate [cytosol] + 1,2-ditetradec-7-enoyl-sn-glycerol 3-phosphate [periplasm]
   Genes: WP_076468246.1 or WP_084752878.1

80. Phosphatidate transport via ABC system (n-C16:0, periplasm) (PA160abcpp)
   ATP [cytosol] + H2O [cytosol] + 1,2-dihexadecanoyl-sn-glycerol 3-phosphate [cytosol] -> ADP [cytosol] + H+ [cytosol] + Phosphate [cytosol] + 1,2-dihexadecanoyl-sn-glycerol 3-phosphate [periplasm]
   Genes: WP_076468246.1 or WP_084752878.1

81. Phosphatidate transport via ABC system (n-C18:0, periplasm) (PA180abcpp)
   ATP [cytosol] + H2O [cytosol] + 1,2-dioctadecanoyl-sn-glycerol 3-phosphate [cytosol] -> ADP [cytosol] + H+ [cytosol] + Phosphate [cytosol] + 1,2-dioctadecanoyl-sn-glycerol 3-phosphate [periplasm]
   Genes: WP_076468246.1 or WP_084752878.1

82. Phosphatidate transport via ABC system (n-C18:1, periplasm) (PA181abcpp)
   ATP [cytosol] + H2O [cytosol] + 1,2-dioctadec-11-enoyl-sn-glycerol 3-phosphate [cytosol] -> ADP [cytosol] + H+ [cytosol] + Phosphate [cytosol] + 1,2-dioctadec-11-enoyl-sn-glycerol 3-phosphate [periplasm]
   Genes: WP_076468246.1 or WP_084752878.1

83. Phenylacetic acid transport via sodium symport MSF (PACt3)
   Sodium [periplasm] + Phenylacetic acid [periplasm] <-> Sodium [cytosol] + Phenylacetic acid [cytosol]

84. Phosphatidylethanolamine transport via ABC system (n-C12:0, periplasm) (PE120abcpp)
   ATP [cytosol] + H2O [cytosol] + Phosphatidylethanolamine (didodecanoyl, n-C12:0) [cytosol] -> ADP [cytosol] + H+ [cytosol] + Phosphate [cytosol] + Phosphatidylethanolamine (didodecanoyl, n-C12:0) [periplasm]
   Genes: WP_076466543.1 or WP_076468246.1 or WP_084752878.1

85. Phosphatidylethanolamine transport via ABC system (n-C14:0, periplasm) (PE140abcpp)
   ATP [cytosol] + H2O [cytosol] + Phosphatidylethanolamine (ditetradecanoyl, n-C14:0) [cytosol] -> ADP [cytosol] + H+ [cytosol] + Phosphate [cytosol] + Phosphatidylethanolamine (ditetradecanoyl, n-C14:0) [periplasm]
   Genes: WP_076468246.1 or WP_084752878.1

86. Phosphatidylethanolamine transport via ABC system (n-C14:1, periplasm) (PE141abcpp)
   ATP [cytosol] + H2O [cytosol] + Phosphatidylethanolamine (ditetradec-7-enoyl, n-C14:1) [cytosol] -> ADP [cytosol] + H+ [cytosol] + Phosphate [cytosol] + Phosphatidylethanolamine (ditetradec-7-enoyl, n-C14:1) [periplasm]
   Genes: WP_076468246.1 or WP_084752878.1

87. Phosphatidylethanolamine transport via ABC system (n-C16:0, periplasm) (PE160abcpp)
   ATP [cytosol] + H2O [cytosol] + Phosphatidylethanolamine (dihexadecanoyl, n-C16:0) [cytosol] -> ADP [cytosol] + H+ [cytosol] + Phosphate [cytosol] + Phosphatidylethanolamine (dihexadecanoyl, n-C16:0) [periplasm]
   Genes: WP_076466543.1 or WP_076468246.1 or WP_084752878.1

88. Phosphatidylethanolamine transport via ABC system (n-C16:1, periplasm) (PE161abcpp)
   ATP [cytosol] + H2O [cytosol] + Phosphatidylethanolamine (dihexadec-9enoyl, n-C16:1) [cytosol] -> ADP [cytosol] + H+ [cytosol] + Phosphate [cytosol] + Phosphatidylethanolamine (dihexadec-9enoyl, n-C16:1) [periplasm]
   Genes: WP_076466543.1 or WP_076468246.1 or WP_084752878.1

89. Phosphatidylethanolamine transport via ABC system (n-C18:0, periplasm) (PE180abcpp)
   ATP [cytosol] + H2O [cytosol] + Phosphatidylethanolamine (dioctadecanoyl, n-C18:0) [cytosol] -> ADP [cytosol] + H+ [cytosol] + Phosphate [cytosol] + Phosphatidylethanolamine (dioctadecanoyl, n-C18:0) [periplasm]
   Genes: WP_076466543.1 or WP_076468246.1 or WP_084752878.1

90. Phosphatidylethanolamine transport via ABC system (n-C18:1, periplasm) (PE181abcpp)
   ATP [cytosol] + H2O [cytosol] + Phosphatidylethanolamine (dioctadec-11-enoyl, n-C18:1) [cytosol] -> ADP [cytosol] + H+ [cytosol] + Phosphate [cytosol] + Phosphatidylethanolamine (dioctadec-11-enoyl, n-C18:1) [periplasm]
   Genes: WP_076466543.1 or WP_076468246.1 or WP_084752878.1

91. Phosphatidylglycerol transport via ABC system (n-C12:0, periplasm) (PG120abcpp)
   ATP [cytosol] + H2O [cytosol] + Phosphatidylglycerol (didodecanoyl, n-C12:0) [cytosol] -> ADP [cytosol] + H+ [cytosol] + Phosphate [cytosol] + Phosphatidylglycerol (didodecanoyl, n-C12:0) [periplasm]
   Genes: WP_076468246.1 or WP_084752878.1

92. Phosphatidylglycerol transport via ABC system (n-C14:0, periplasm) (PG140abcpp)
   ATP [cytosol] + H2O [cytosol] + Phosphatidylglycerol (ditetradecanoyl, n-C14:0) [cytosol] -> ADP [cytosol] + H+ [cytosol] + Phosphate [cytosol] + Phosphatidylglycerol (ditetradecanoyl, n-C14:0) [periplasm]
   Genes: WP_076468246.1 or WP_084752878.1

93. Phosphatidylglycerol transport via ABC system (n-C14:1, periplasm) (PG141abcpp)
   ATP [cytosol] + H2O [cytosol] + Phosphatidylglycerol (ditetradec-7-enoyl, n-C14:1) [cytosol] -> ADP [cytosol] + H+ [cytosol] + Phosphate [cytosol] + Phosphatidylglycerol (ditetradec-7-enoyl, n-C14:1) [periplasm]
   Genes: WP_076468246.1 or WP_084752878.1

94. Phosphatidylglycerol transport via ABC system (n-C16:0, periplasm) (PG160abcpp)
   ATP [cytosol] + H2O [cytosol] + Phosphatidylglycerol (dihexadecanoyl, n-C16:0) [cytosol] -> ADP [cytosol] + H+ [cytosol] + Phosphate [cytosol] + Phosphatidylglycerol (dihexadecanoyl, n-C16:0) [periplasm]
   Genes: WP_076468246.1 or WP_084752878.1

95. Phosphatidylglycerol transport via ABC system (n-C16:1, periplasm) (PG161abcpp)
   ATP [cytosol] + H2O [cytosol] + Phosphatidylglycerol (dihexadec-9-enoyl, n-C16:1) [cytosol] -> ADP [cytosol] + H+ [cytosol] + Phosphate [cytosol] + Phosphatidylglycerol (dihexadec-9-enoyl, n-C16:1) [periplasm]
   Genes: WP_076468246.1 or WP_084752878.1

96. Phosphatidylglycerol transport via ABC system (n-C18:0, periplasm) (PG180abcpp)
   ATP [cytosol] + H2O [cytosol] + Phosphatidylglycerol (dioctadecanoyl, n-C18:0) [cytosol] -> ADP [cytosol] + H+ [cytosol] + Phosphate [cytosol] + Phosphatidylglycerol (dioctadecanoyl, n-C18:0) [periplasm]
   Genes: WP_076468246.1 or WP_084752878.1

97. Phosphatidylglycerol transport via ABC system (n-C18:1, periplasm) (PG181abcpp)
   ATP [cytosol] + H2O [cytosol] + Phosphatidylglycerol (dioctadec-11-enoyl, n-C18:1) [cytosol] -> ADP [cytosol] + H+ [cytosol] + Phosphate [cytosol] + Phosphatidylglycerol (dioctadec-11-enoyl, n-C18:1) [periplasm]
   Genes: WP_076468246.1 or WP_084752878.1

98. Phosphatidylglycerophosphate transport via ABC system (n-C12:0, periplasm) (PGP120abcpp)
   ATP [cytosol] + H2O [cytosol] + Phosphatidylglycerophosphate (didodecanoyl, n-C12:0) [cytosol] -> ADP [cytosol] + H+ [cytosol] + Phosphate [cytosol] + Phosphatidylglycerophosphate (didodecanoyl, n-C12:0) [periplasm]
   Genes: WP_076466543.1 or WP_076468246.1 or WP_084752878.1

99. Phosphatidylglycerophosphate transport via ABC system (n-C14:0, periplasm) (PGP140abcpp)
   ATP [cytosol] + H2O [cytosol] + Phosphatidylglycerophosphate (ditetradecanoyl, n-C14:0) [cytosol] -> ADP [cytosol] + H+ [cytosol] + Phosphate [cytosol] + Phosphatidylglycerophosphate (ditetradecanoyl, n-C14:0) [periplasm]
   Genes: WP_076468246.1 or WP_084752878.1

100. Phosphatidylglycerophosphate transport via ABC system (n-C16:0, periplasm) (PGP160abcpp)
   ATP [cytosol] + H2O [cytosol] + Phosphatidylglycerophosphate (dihexadecanoyl, n-C16:0) [cytosol] -> ADP [cytosol] + H+ [cytosol] + Phosphate [cytosol] + Phosphatidylglycerophosphate (dihexadecanoyl, n-C16:0) [periplasm]
   Genes: WP_076466543.1 or WP_076468246.1 or WP_084752878.1

101. Phosphatidylglycerophosphate transport via ABC system (n-C18:0, periplasm) (PGP180abcpp)
   ATP [cytosol] + H2O [cytosol] + Phosphatidylglycerophosphate (dioctadecanoyl, n-C18:0) [cytosol] -> ADP [cytosol] + H+ [cytosol] + Phosphate [cytosol] + Phosphatidylglycerophosphate (dioctadecanoyl, n-C18:0) [periplasm]
   Genes: WP_076466543.1 or WP_076468246.1 or WP_084752878.1

102. Phosphatidylglycerophosphate transport via ABC system (n-C18:1, periplasm) (PGP181abcpp)
   ATP [cytosol] + H2O [cytosol] + Phosphatidylglycerophosphate (dioctadec-11-enoyl, n-C18:1) [cytosol] -> ADP [cytosol] + H+ [cytosol] + Phosphate [cytosol] + Phosphatidylglycerophosphate (dioctadec-11-enoyl, n-C18:1) [periplasm]
   Genes: WP_076466543.1 or WP_076468246.1 or WP_084752878.1

103. Protoheme transport via ABC system (periplasm) (PHEMEabcpp), EC 3.6.3.41
   ATP [cytosol] + H2O [cytosol] + Protoheme [cytosol] -> ADP [cytosol] + H+ [cytosol] + Phosphate [cytosol] + Protoheme [periplasm]

104. Inorganic diphosphatase (one proton translocation) (periplasm) (PPA_1pp), EC 3.6.1.1
   H2O [cytosol] + Diphosphate [cytosol] -> 2 Phosphate [cytosol] + H+ [periplasm]
   Genes: WP_076470814.1

105. H+/Propionate symporter (periplasm) (PPAt2pp)
   H+ [periplasm] + Propionate (n-C3:0) [periplasm] -> H+ [cytosol] + Propionate (n-C3:0) [cytosol]
   Genes: WP_076473884.1

106. Na+/Propionate symporter (periplasm) (PPAt4pp)
   Sodium [periplasm] + Propionate (n-C3:0) [periplasm] -> Sodium [cytosol] + Propionate (n-C3:0) [cytosol]
   Genes: WP_076473884.1

107. L-proline transport via ABC system (periplasm) (PROabcpp)
   ATP [cytosol] + H2O [cytosol] + L-Proline [periplasm] -> ADP [cytosol] + H+ [cytosol] + Phosphate [cytosol] + L-Proline [cytosol]
   Genes: WP_076467109.1 and WP_076472828.1 and WP_076472829.1

108. L-proline reversible transport via proton symport (periplasm) (PROt2rpp)
   H+ [periplasm] + L-Proline [periplasm] <-> H+ [cytosol] + L-Proline [cytosol]

109. L-Prolinylglycine (Pro-Gly) transport via ABC system (periplasm) (PROGLYabcpp)
   ATP [cytosol] + H2O [cytosol] + L-Prolinylglycine [periplasm] -> ADP [cytosol] + H+ [cytosol] + Phosphate [cytosol] + L-Prolinylglycine [cytosol]
   Genes: (WP_076466562.1 and WP_076466563.1 and WP_076467240.1 and WP_076467242.1 and WP_076471559.1) or (WP_076466562.1 and WP_076466574.1 and WP_076467240.1 and WP_076467242.1 and WP_076471559.1) or (WP_076466574.1 and WP_076466575.1 and WP_076467240.1 and WP_076467242.1 and WP_076471559.1)

110. Putrescine transport via ABC system (periplasm) (PTRCabcpp), EC 3.6.3.31
   ATP [cytosol] + H2O [cytosol] + Putrescine [periplasm] -> ADP [cytosol] + H+ [cytosol] + Phosphate [cytosol] + Putrescine [cytosol]
   Genes: WP_076473217.1

111. P XYLtpp (P_XYLtpp)
   P-methyltoluene [periplasm] <-> P-methyltoluene [cytosol]

112. Pyruvate transport via sodium symport (PYRt4pp)
   Sodium [periplasm] + Pyruvate [periplasm] -> Sodium [cytosol] + Pyruvate [cytosol]
   Genes: WP_076473884.1

113. D-ribose transport via ABC system (periplasm) (RIBabcpp), EC 3.6.3.17
   ATP [cytosol] + H2O [cytosol] + D-Ribose [periplasm] -> ADP [cytosol] + H+ [cytosol] + Phosphate [cytosol] + D-Ribose [cytosol]
   Genes: WP_076469533.1 or (WP_076471008.1 and WP_076471009.1 and WP_076471061.1) or (WP_076471009.1 and WP_076471061.1 and WP_084752858.1) or (WP_076469822.1 and WP_076469826.1 and WP_076469828.1 and WP_084752468.1) or (WP_076471007.1 and WP_076471008.1 and WP_076471009.1 and WP_076471061.1)

114. Salmochelin S4 transport via ABC system periplasm (SALCHS4abcpp)
   ATP [cytosol] + H2O [cytosol] + Salmochelin-S4 [cytosol] -> ADP [cytosol] + H+ [cytosol] + Phosphate [cytosol] + Salmochelin-S4 [periplasm]
   Genes: WP_084752152.1

115. Salicin transport via PEPPyr  periplasm (SALCptspp)
   Phosphoenolpyruvate [cytosol] + Salicin [periplasm] -> Pyruvate [cytosol] + Salicin 6-phosphate [cytosol]

116. Spermidine transport out via proton antiport (periplasm) (SPMDt3pp)
   Spermidine [cytosol] + H+ [periplasm] -> H+ [cytosol] + Spermidine [periplasm]
   Genes: WP_076471451.1

117. D Tartrate facilitated transport periplasm (TARTRDtpp)
   D-tartrate [periplasm] <-> D-tartrate [cytosol]

118. Taurine transport via ABC system (periplasm) (TAURabcpp), EC 3.6.3.36
   ATP [cytosol] + H2O [cytosol] + Taurine [periplasm] -> ADP [cytosol] + H+ [cytosol] + Phosphate [cytosol] + Taurine [cytosol]
   Genes: WP_076469078.1 and WP_076471507.1 and WP_084752927.1

119. L-tyrosine reversible transport via proton symport (periplasm) (TYRt2rpp)
   H+ [periplasm] + L-Tyrosine [periplasm] <-> H+ [cytosol] + L-Tyrosine [cytosol]
   Genes: WP_076467222.1

120. UHBZ1t LPAREN pp RPAREN (UHBZ1t_pp)
   H+ [periplasm] + 4-Hydroxybenzoate [periplasm] <-> 4-Hydroxybenzoate [cytosol] + H+ [cytosol]
   Genes: WP_076467551.1

121. Uracil transport in via proton symport (periplasm) (URAt2pp)
   H+ [periplasm] + Uracil [periplasm] -> H+ [cytosol] + Uracil [cytosol]
   Genes: WP_076470273.1

122. Uridine transport in via proton symport (periplasm) (URIt2pp)
   H+ [periplasm] + Uridine [periplasm] <-> H+ [cytosol] + Uridine [cytosol]

123. L-valine transport via ABC system (periplasm) (VALabcpp)
   ATP [cytosol] + H2O [cytosol] + L-Valine [periplasm] -> ADP [cytosol] + H+ [cytosol] + Phosphate [cytosol] + L-Valine [cytosol]
   Genes: (WP_076466630.1 and WP_076467733.1 and WP_076467735.1 and WP_076469397.1 and WP_076470251.1) or (WP_076466738.1 and WP_076467735.1 and WP_076469396.1 and WP_076469399.1 and WP_076473834.1) or (WP_076466738.1 and WP_076467735.1 and WP_076469396.1 and WP_076470248.1 and WP_076473834.1) or (WP_076467733.1 and WP_076467735.1 and WP_076473834.1 and WP_084753420.1 and WP_084753422.1) or (WP_076467735.1 and WP_076467743.1 and WP_076469396.1 and WP_076469399.1 and WP_076473834.1) or (WP_076467735.1 and WP_076468824.1 and WP_076469399.1 and WP_076473834.1 and WP_084753420.1)

124. L-arginine transport via ABC system (periplasm) (ARGabcpp), EC 3.6.3.21
   ATP [cytosol] + H2O [cytosol] + L-Arginine [periplasm] -> ADP [cytosol] + L-Arginine [cytosol] + H+ [cytosol] + Phosphate [cytosol]
   Genes: WP_076467727.1 and WP_076467729.1

125. L-arginine transport out via proton antiport (cytoplasm to periplasm) (ARGt3pp)
   L-Arginine [cytosol] + H+ [periplasm] -> H+ [cytosol] + L-Arginine [periplasm]
   Genes: WP_076471122.1

126. Glutathione export via ABC system (cytoplasm to periplasm) (GTHRDabc2pp)
   ATP [cytosol] + Reduced glutathione [cytosol] + H2O [cytosol] -> ADP [cytosol] + H+ [cytosol] + Phosphate [cytosol] + Reduced glutathione [periplasm]

127. Reduced glutathione via ABC system (periplasm) (GTHRDabcpp)
   ATP [cytosol] + H2O [cytosol] + Reduced glutathione [periplasm] -> ADP [cytosol] + Reduced glutathione [cytosol] + H+ [cytosol] + Phosphate [cytosol]
   Genes: (WP_076470967.1 and WP_076470970.1 and WP_076471557.1 and WP_076471558.1) or (WP_076470970.1 and WP_076471557.1 and WP_076471558.1 and WP_076471559.1) or (WP_076470970.1 and WP_076471557.1 and WP_076471558.1 and WP_084752143.1)

128. L-lysine transport via ABC system (periplasm) (LYSabcpp), EC 3.6.3.21
   ATP [cytosol] + H2O [cytosol] + L-Lysine [periplasm] -> ADP [cytosol] + H+ [cytosol] + L-Lysine [cytosol] + Phosphate [cytosol]
   Genes: WP_076467727.1 and WP_076467729.1

129. L-lysine transport out via proton antiport (cytoplasm to periplasm) (LYSt3pp)
   L-Lysine [cytosol] + H+ [periplasm] -> H+ [cytosol] + L-Lysine [periplasm]
   Genes: WP_076471122.1 or WP_076471641.1

130. Melibiose transport in via symport (periplasm) (MELIBt2pp)
   H+ [periplasm] + Melibiose [periplasm] -> H+ [cytosol] + Melibiose [cytosol]

131. Melibiose transport in via antiport (periplasm) (MELIBt3ipp)
   Melibiose [cytosol] + H+ [periplasm] -> H+ [cytosol] + Melibiose [periplasm]
   Genes: WP_076473194.1

132. L-threonine transport via ABC system (periplasm) (THRabcpp)
   ATP [cytosol] + H2O [cytosol] + L-Threonine [periplasm] -> ADP [cytosol] + H+ [cytosol] + Phosphate [cytosol] + L-Threonine [cytosol]
   Genes: (WP_076466738.1 and WP_076467735.1 and WP_076469396.1 and WP_076469399.1 and WP_076473834.1) or (WP_076466738.1 and WP_076467735.1 and WP_076469396.1 and WP_076470248.1 and WP_076473834.1) or (WP_076467733.1 and WP_076467735.1 and WP_076473834.1 and WP_084753420.1 and WP_084753422.1) or (WP_076467735.1 and WP_076467743.1 and WP_076469396.1 and WP_076469399.1 and WP_076473834.1) or (WP_076467735.1 and WP_076468824.1 and WP_076469399.1 and WP_076473834.1 and WP_084753420.1)

133. L-threonine efflux transport via proton antiport (periplasm) (THRt2pp)
   L-Threonine [cytosol] + H+ [periplasm] -> H+ [cytosol] + L-Threonine [periplasm]
   Genes: WP_076471841.1

Genes: WP_076473884.1, WP_076469894.1, WP_084753138.1, WP_076466562.1, WP_076466563.1, WP_076467240.1, WP_076467242.1, WP_076471559.1, WP_076466574.1, WP_076466575.1, WP_076467727.1, WP_076467729.1, WP_076471122.1, WP_084753027.1, WP_076466920.1, WP_084753391.1, WP_076467109.1, WP_076472828.1, WP_076472829.1, WP_076469818.1, WP_076473194.1, WP_076469078.1, WP_076471507.1, WP_084752927.1, WP_076470094.1, WP_076466536.1, WP_084752152.1, WP_084752715.1, WP_084752916.1, WP_076471009.1, WP_076471061.1, WP_084752858.1, WP_076471007.1, WP_076471008.1, WP_076471995.1, WP_076471657.1, WP_084752578.1, WP_076472390.1, WP_076473184.1, WP_076473217.1, WP_076473686.1, WP_084752185.1, WP_076470967.1, WP_076470970.1, WP_076471557.1, WP_076471558.1, WP_084752143.1, WP_076470324.1, WP_076470793.1, WP_076466630.1, WP_076467733.1, WP_076467735.1, WP_076469397.1, WP_076470251.1, WP_076466738.1, WP_076469396.1, WP_076469399.1, WP_076473834.1, WP_076470248.1, WP_084753420.1, WP_084753422.1, WP_076467743.1, WP_076468824.1, WP_076472366.1, WP_076471641.1, WP_076471551.1, WP_076468246.1, WP_084752878.1, WP_076466543.1, WP_076470814.1, WP_076469533.1, WP_076469822.1, WP_076469826.1, WP_076469828.1, WP_084752468.1, WP_076471451.1, WP_076471841.1, WP_076467222.1, WP_076467551.1, WP_076470273.1